Organism: Acidocella aminolytica 101 = DSM 11237. Proteins placed by automatic annotation (unreviewed entries).

Sub-pathway: 7,8-dihydroneopterin triphosphate from GTP
Step 1 of 1: GTP cyclohydrolase I (EC 3.5.4.16). Genes: folE (Aam_126_047, A0A0D6PL28)
  GTP + H2O = 7,8-dihydroneopterin 3'-triphosphate + formate + H(+) [RHEA:17473]

Pathway: 7,8-dihydroneopterin triphosphate biosynthesis (cofactor biosynthesis) in Acidocella aminolytica 101 = DSM 11237.
